Protein biosynthesis > mRNA quality control > Exon Junction complex (EJC) > peripheral components
Punica granatum, MapMan bin assignment (PLAZA 5.0)

Identifier: 17.3.1.2
Parent bin: Protein biosynthesis > mRNA quality control > Exon Junction complex (EJC)
Child terms with annotated genes: Protein biosynthesis > mRNA quality control > Exon Junction complex (EJC) > peripheral components > component RNPS1 (1); Protein biosynthesis > mRNA quality control > Exon Junction complex (EJC) > peripheral components > component SRm160 (1); Protein biosynthesis > mRNA quality control > Exon Junction complex (EJC) > peripheral components > component PYM (1); Protein biosynthesis > mRNA quality control > Exon Junction complex (EJC) > peripheral components > component ACINUS (1); Protein biosynthesis > mRNA quality control > Exon Junction complex (EJC) > peripheral components > component PININ (1)

Protein biosynthesis > mRNA quality control > Exon Junction complex (EJC) > peripheral components > component RNPS1 (1):
- PGR031G1019

Protein biosynthesis > mRNA quality control > Exon Junction complex (EJC) > peripheral components > component SRm160 (1):
PGR102G2168

Protein biosynthesis > mRNA quality control > Exon Junction complex (EJC) > peripheral components > component PYM (1):
PGR042G0653

Protein biosynthesis > mRNA quality control > Exon Junction complex (EJC) > peripheral components > component ACINUS (1):
PGR004G1876

Protein biosynthesis > mRNA quality control > Exon Junction complex (EJC) > peripheral components > component PININ (1):
- PGR042G1149
